Sulfate assimilation in Nannospalax galili

Class: Sulfur metabolism. Proteins placed by automatic annotation (unreviewed entries).

Member: adenylyl-sulfate kinase (EC 2.7.1.25); sulfate adenylyltransferase (EC 2.7.7.4). Genes: Papss1 (A0A8C6RGC1)
  adenosine 5'-phosphosulfate + ATP = 3'-phosphoadenylyl sulfate + ADP + H(+) [RHEA:24152]
  sulfate + ATP + H(+) = adenosine 5'-phosphosulfate + diphosphate [RHEA:18133]
Other members. Genes: Papss2 (A0A8C6QL00)
